A KEGG organism pathway
Organism: Komagataeibacter europaeus (Prokaryotes > Bacteria > Alphaproteobacteria > Komagataeibacter)
Projected from a reference pathway through KEGG orthologs, so not all of it need apply to this organism.
Only part of this genome's gene assignments is listed here.

[Reaction sequence 1]
(1) L-Aspartate => Iminoaspartate. L-Aspartate + Oxygen <=> Iminoaspartate + Hydrogen peroxide (R00481, EC 1.4.3.16). Catalysed by L-aspartate oxidase: nadB (S101446_00348).
(2) Iminoaspartate => Quinolinate. Quinolinate + 2 H2O + Orthophosphate <=> Iminoaspartate + Glycerone phosphate (R04292, EC 2.5.1.72). Catalysed by quinolinate synthase: nadA (S101446_00347).
(3) Quinolinate => Nicotinate D-ribonucleotide. Nicotinate D-ribonucleotide + Diphosphate + CO2 <=> Quinolinate + 5-Phospho-alpha-D-ribose 1-diphosphate (R03348, EC 2.4.2.19). Catalysed by nicotinate-nucleotide pyrophosphorylase (carboxylating): nadC (S101446_00349).
(4) Nicotinate D-ribonucleotide <=> Deamino-NAD+. ATP + Nicotinate D-ribonucleotide <=> Diphosphate + Deamino-NAD+ (R03005, EC 2.7.7.18). Catalysed by nicotinate-nucleotide adenylyltransferase: nadD (S101446_02665).
(5) Deamino-NAD+ => NAD+. ATP + Deamino-NAD+ + L-Glutamine + H2O <=> AMP + Diphosphate + NAD+ + L-Glutamate (R00257, EC 6.3.5.1). Catalysed by NAD+ synthase (glutamine-hydrolysing): qns1 (S101446_02637).

[Reaction sequence 2 (genes listed for only part of it)]
(1) Nicotinate => 6-Hydroxynicotinate. Reaction R09473.
(2) 6-Hydroxynicotinate => 2,5-Dihydroxypyridine. 6-Hydroxynicotinate + NADH + Oxygen + H+ <=> 2,5-Dihydroxypyridine + NAD+ + CO2 + H2O (R08764, EC 1.14.13.114). Catalysed by 6-hydroxynicotinate 3-monooxygenase: S101446_01671.
(3) 2,5-Dihydroxypyridine => N-Formylmaleamic acid. 2,5-Dihydroxypyridine + Oxygen <=> N-Formylmaleamic acid (R09125, EC 1.13.11.9). Catalysed by 2,5-dihydroxypyridine 5,6-dioxygenase: nicX (S101446_01672).
(4) N-Formylmaleamic acid => Maleamate. N-Formylmaleamic acid + H2O <=> Maleamate + Formate (R09126, EC 3.5.1.106). Catalysed by N-formylmaleamate deformylase: nicD (S101446_01675).
(5) Maleamate => Maleic acid. Maleic acid + Ammonia <=> Maleamate + H2O (R03540, EC 3.5.1.107). Catalysed by maleamate amidohydrolase: nicF (S101446_01673).
(6) Maleic acid <=> Fumarate (R01087, EC 5.2.1.1). Catalysed by maleate isomerase: nicE (S101446_01674).

[Further reactions]
  Succinate semialdehyde => Succinate. Succinate semialdehyde + NAD+ + H2O <=> Succinate + NADH + H+ (R00713, EC 1.2.1.16). Catalysed by succinate-semialdehyde dehydrogenase / glutarate-semialdehyde dehydrogenase: gabD (S101446_00353), S101446_00474, S101446_01237, S101446_01621.
  Succinate semialdehyde => Succinate. Succinate semialdehyde + NADP+ + H2O <=> Succinate + NADPH + H+ (R00714, EC 1.2.1.16, 1.2.1.79). Catalysed by succinate-semialdehyde dehydrogenase / glutarate-semialdehyde dehydrogenase: gabD, S101446_00474, S101446_01237, S101446_01621.
  6-Oxo-1,4,5,6-tetrahydronicotinate => 2-Formylglutarate. 6-Oxo-1,4,5,6-tetrahydronicotinate + 2 H2O <=> 2-Formylglutarate + Ammonia (R07984, EC 3.5.2.18). Catalysed by enamidase: S101446_01668.
  Nicotinate D-ribonucleotide <=> Nicotinate. Nicotinate D-ribonucleotide + Diphosphate + ADP + Orthophosphate <=> Nicotinate + 5-Phospho-alpha-D-ribose 1-diphosphate + ATP + H2O + H+ (R01724, EC 6.3.4.21). Catalysed by nicotinate phosphoribosyltransferase: pncB (S101446_02868).
  Deamino-NAD+ => Nicotinate D-ribonucleotide. Deamino-NAD+ + H2O <=> AMP + Nicotinate D-ribonucleotide (R03004, EC 3.6.1.9). Catalysed by nucleoside triphosphate diphosphatase: mazG (S101446_02827).
  Nicotinamide => Nicotinate. Nicotinamide + H2O <=> Nicotinate + Ammonia (R01268, EC 3.5.1.19). Catalysed by nicotinamidase/pyrazinamidase: pncA (S101446_01023).
  NAD+ => Nicotinamide D-ribonucleotide. NAD+ + H2O <=> AMP + Nicotinamide D-ribonucleotide (R00103, EC 3.6.1.9). Catalysed by nucleoside triphosphate diphosphatase: mazG.
  Nicotinamide D-ribonucleotide <=> NAD+. ATP + Nicotinamide D-ribonucleotide <=> Diphosphate + NAD+ (R00137, EC 2.7.7.18). Catalysed by nicotinate-nucleotide adenylyltransferase: nadD.
  NAD+ => NADP+. ATP + NAD+ <=> ADP + NADP+ (R00104, EC 2.7.1.23). Catalysed by NAD+ kinase: ppnK (S101446_02216).
  NAD+ => Nicotinamide. NAD+ + Histone N6-acetyl-L-lysine + H2O <=> Nicotinamide + Histone-L-lysine + O-Acetyl-ADP-ribose + H+ (R10633, EC 2.3.1.286). Catalysed by NAD-dependent protein deacetylase/lipoamidase: npdA (S101446_02991).
  NAD+ => Nicotinamide. NAD+ + Protein N6-acetyl-L-lysine + H2O <=> Nicotinamide + Protein lysine + O-Acetyl-ADP-ribose + H+ (R10634, EC 2.3.1.286). Catalysed by NAD-dependent protein deacetylase/lipoamidase: npdA.
  Nicotinamide D-ribonucleotide => Nicotinate D-ribonucleotide. Nicotinamide D-ribonucleotide + H2O <=> Nicotinate D-ribonucleotide + Ammonia (R02322, EC 3.5.1.42). Catalysed by nicotinamide-nucleotide amidase: pncC (S101446_01144).

The pathway described above: Nicotinate and nicotinamide metabolism - Komagataeibacter europaeus
KEGG pathway keu00760
Class: Metabolism > Metabolism of cofactors and vitamins

[Modules complete in this genome]
  NAD biosynthesis, aspartate => quinolinate => NAD (M00115)
